Tryptophan biosynthesis

Organism: Cucumis sativus
Source: Plant Reactome R-CSA-1119494; GO: L-tryptophan biosynthetic process (GO:0000162)

Inferred computationally, by protein orthology, from the curated rice pathway; names of forms and residue numbers follow that pathway's proteins.

Part of: Amino acid biosynthesis

Steps in order:

Reaction 1: Anthranilate synthase
Equation: L-Gln + chorismate → L-Glu + PYR + anthranilate
Takes place in: chloroplast
Enzyme or catalyst: anthranilate synthase, anthranilate synthase activity (EC 4.1.3.27)
Where:
  L-Gln = L-glutamine zwitterion
  chorismate = chorismic acid
  L-Glu = L-glutamate(1-)
  PYR = pyruvate
  anthranilate = anthranilic acid
  anthranilate synthase = complex of Homologues of anthranilate synthase alpha-subunit (Os03g0264400), LOC101210521
  Homologues of anthranilate synthase alpha-subunit (Os03g0264400) = any of Csa_6G011620, LOC101203740
Followed by: step 2

Reaction 2: Anthranilate phosphoribosyltransferase
Equation: PRPP + anthranilate → N-(5'-phosphoribosyl)-anthranilate + PPi
Takes place in: chloroplast
Enzyme or catalyst: anthranilate phosphoribosyltransferase, anthranilate phosphoribosyltransferase activity (EC 2.4.2.18)
Where:
  PRPP = 5-O-phosphono-alpha-D-ribofuranosyl diphosphate
  N-(5'-phosphoribosyl)-anthranilate = N-(5-phospho-beta-D-ribosyl)anthranilic acid
  anthranilate phosphoribosyltransferase = any of LOC101220172, LOC101204330
Followed by: step 3

Reaction 3: Phosphoribosylanthranilate isomerase
Equation: N-(5'-phosphoribosyl)-anthranilate → 1-(o-carboxyphenylamino)-1'-deoxyribulose-5'-phosphate
Takes place in: chloroplast
Enzyme or catalyst: LOC101202863, phosphoribosylanthranilate isomerase activity (EC 5.3.1.24)
Where:
  1-(o-carboxyphenylamino)-1'-deoxyribulose-5'-phosphate = 1-(2-carboxyphenylamino)-1-deoxy-D-ribulose 5-phosphate
Followed by: step 4

Reaction 4: indole-3-glycerol-phosphate synthase
Equation: 1-(o-carboxyphenylamino)-1'-deoxyribulose-5'-phosphate → CO2 + H2O + indole-3-glycerol-phosphate
Takes place in: chloroplast
Enzyme or catalyst: LOC101215121, indole-3-glycerol-phosphate synthase activity (EC 4.1.1.48)
Where:
  indole-3-glycerol-phosphate = 1-C-(indol-3-yl)glycerol 3-phosphate
Followed by: step 5

Reaction 5: Indole-3-glycerol-phosphate lyase
Equation: indole-3-glycerol-phosphate → D-glyceraldehyde-3-phosphate + indole
Takes place in: chloroplast
Enzyme or catalyst: tryptophan synthase, indole-3-glycerol-phosphate lyase activity (EC 4.1.2.8)
Where:
  D-glyceraldehyde-3-phosphate = glyceraldehyde 3-phosphate
  indole = 1H-indole
  tryptophan synthase = complex of Homologues of Tryptophan synthase alpha-subunit (Os03g0797500), tryptophan synthase beta subunit
  Homologues of Tryptophan synthase alpha-subunit (Os03g0797500) = any of LOC101222321, LOC101220215
  tryptophan synthase beta subunit = any of Homologues of tryptophan synthase beta chain 1 (Os08g0135900), Homologues of tryptophan synthase beta chain 2 (Os06g0632200)
  Homologues of tryptophan synthase beta chain 1 (Os08g0135900) = any of Csa_1G064160, LOC101220286
  Homologues of tryptophan synthase beta chain 2 (Os06g0632200) = any of Csa_5G643340, LOC101219640
Followed by: step 6

Reaction 6: Tryptophan synthase
Equation: L-Ser + indole → H2O + L-Trp
Takes place in: chloroplast
Enzyme or catalyst: tryptophan synthase, tryptophan synthase activity (EC 4.2.1.20)
Where:
  L-Ser = L-serine zwitterion
  L-Trp = L-tryptophan zwitterion

Genes (13): Csa_1G064160, Csa_5G643340, Csa_6G011620, LOC101202863, LOC101203740, LOC101204330, LOC101210521, LOC101215121, LOC101219640, LOC101220172, LOC101220215, LOC101220286, LOC101222321